Organism: Pedobacter duraquae. Proteins placed by automatic annotation (unreviewed entries).

Member: mannonate dehydratase (EC 4.2.1.8). Genes: uxuA (CLV32_1292, A0A4R6IK47), uxuA (CLV32_1651, A0A4R6IKV6)
  D-mannonate = 2-dehydro-3-deoxy-D-gluconate + H2O [RHEA:20097]
Member: glucuronate isomerase (EC 5.3.1.12). Genes: uxaC (CLV32_1761, A0A4R6ILE6)
  aldehydo-D-galacturonate = keto-D-tagaturonate [RHEA:27702]
  D-glucuronate = D-fructuronate [RHEA:13049]

Pathway: pentose and glucuronate interconversion (carbohydrate metabolism) in Pedobacter duraquae.
